XMP biosynthesis via de novo pathway in Leptospira terpstrae serovar Hualin str. LT 11-33 = ATCC 700639

Class: Purine metabolism. Proteins placed by automatic annotation (unreviewed entries).

Sub-pathway: XMP from IMP
Step 1 of 1: IMP dehydrogenase (EC 1.1.1.205). Genes: guaB (LEP1GSC203_2039, N1VXR7)
  IMP + NAD(+) + H2O = XMP + NADH + H(+) [RHEA:11708]
